Type IVB secretion/DNA transfer system in Nostoc azollae 0708

Genome GCF_000196515.1 (Cyanobacteriota); 1 of 7 orthologous groups present.

- DotG, Type IVB secretion/DNA transfer system protein DotG/IcmE, contains pentapeptide repeats (COG1357): AAZO_RS00600 (WP_013189792.1, 182 aa), AAZO_RS00885 (WP_013189835.1, 448 aa), AAZO_RS01700 (WP_041639209.1, 162 aa), AAZO_RS01740 (WP_013189960.1, 256 aa), AAZO_RS03310 (WP_013190163.1, 214 aa), AAZO_RS05335 (WP_013190468.1, 493 aa), AAZO_RS05345 (WP_228371512.1, 198 aa), AAZO_RS06355 (WP_013190606.1, 122 aa), AAZO_RS07385 (WP_013190753.1, 706 aa), AAZO_RS12695 (WP_013191565.1, 533 aa), AAZO_RS16485 (WP_013192108.1, 167 aa), AAZO_RS18190 (WP_013192368.1, 264 aa), AAZO_RS20175 (WP_013192644.1, 131 aa), AAZO_RS22680 (WP_013192952.1, 222 aa), AAZO_RS23070 (WP_013193000.1, 151 aa), AAZO_RS23170 (WP_013193018.1, 164 aa), AAZO_RS37315 (WP_228371553.1, 122 aa), AAZO_RS37320 (WP_228371554.1, 131 aa), AAZO_RS41775 (WP_081462860.1, 83 aa)
Not found in this genome: DotC (COG6034), DotD (COG6035), DotE (COG6036), DotF (COG6037), DotH (COG6038), DotN (COG6039)
